A KEGG organism pathway
Organism: Acidianus hospitalis (Prokaryotes > Archaea > Thermoproteota > Acidianus)
Derived from the reference map by orthology, which does not show that the pathway is active here.

## Genes
Ahos_1207: XPD repair helicase [K10844; EC 5.6.2.3]
Ahos_0836: nucleotide excision repair nuclease, Xpf [K10848; EC 3.1.-.-]
Ahos_0720: DNA polymerase sliding clamp, PRK01115 [K04802]
Ahos_0729: DNA polymerase sliding clamp subunit (PCNA-related) [K04802]
Ahos_1247: proliferating cell nuclear antigen PcnA [K04802]
Ahos_0613: DNA ligase I, ATP-dependent Dnl1 [K10747; EC 6.5.1.1, 6.5.1.6, 6.5.1.7]

Name of this pathway: Nucleotide excision repair - Acidianus hospitalis
KEGG pathway aho03420
Class: Genetic Information Processing > Replication and repair

Nucleotide excision repair (NER) is a mechanism to recognize and repair bulky DNA damage caused by compounds, environmental carcinogens, and exposure to UV-light. In humans hereditary defects in the NER pathway are linked to at least three diseases: xeroderma pigmentosum (XP), Cockayne syndrome (CS), and trichothiodystrophy (TTD). The repair of damaged DNA involves at least 30 polypeptides within two different sub-pathways of NER known as transcription-coupled repair (TCR-NER) and global genome repair (GGR-NER). TCR refers to the expedited repair of lesions located in the actively transcribed strand of genes by RNA polymerase II (RNAP II). In GGR-NER the first step of damage recognition involves XPC-hHR23B complex together with XPE complex (in prokaryotes, uvrAB complex). The following steps of GGR-NER and TCR-NER are similar.
